L-histidine biosynthesis in Lampropedia hyalina DSM 16112

Class: Amino-acid biosynthesis. Proteins placed by automatic annotation (unreviewed entries).

Sub-pathway: L-histidine from 5-phospho-alpha-D-ribose 1-diphosphate
Step 1 of 9: ATP phosphoribosyltransferase (EC 2.4.2.17). Genes: hisG (SAMN02745117_02409, A0A1M5DLA9)
  1-(5-phospho-beta-D-ribosyl)-ATP + diphosphate = 5-phospho-alpha-D-ribose 1-diphosphate + ATP [RHEA:18473]
Step 2 of 9: phosphoribosyl-ATP diphosphatase (EC 3.6.1.31). Genes: hisE (SAMN02745117_01515, A0A1M4ZRY9)
  1-(5-phospho-beta-D-ribosyl)-ATP + H2O = 1-(5-phospho-beta-D-ribosyl)-5'-AMP + diphosphate + H(+) [RHEA:22828]
Step 3 of 9: phosphoribosyl-AMP cyclohydrolase (EC 3.5.4.19); phosphoribosyl-ATP diphosphatase (EC 3.6.1.31). Genes: hisI (SAMN02745117_00308, A0A1M4TGF3), hisI (SAMN02745117_02069, A0A1M5C6E7)
  1-(5-phospho-beta-D-ribosyl)-5'-AMP + H2O = 1-(5-phospho-beta-D-ribosyl)-5-[(5-phospho-beta-D-ribosylamino)methylideneamino]imidazole-4-carboxamide [RHEA:20049]
  1-(5-phospho-beta-D-ribosyl)-ATP + H2O = 1-(5-phospho-beta-D-ribosyl)-5'-AMP + diphosphate + H(+) [RHEA:22828]
Step 4 of 9: 1-(5-phosphoribosyl)-5-[(5-phosphoribosylamino)methylideneamino]imidazole-4-carboxamide isomerase (EC 5.3.1.16). Genes: hisA (SAMN02745117_02071, A0A1M5C5M3)
  1-(5-phospho-beta-D-ribosyl)-5-[(5-phospho-beta-D-ribosylamino)methylideneamino]imidazole-4-carboxamide = 5-[(5-phospho-1-deoxy-D-ribulos-1-ylimino)methylamino]-1-(5-phospho-beta-D-ribosyl)imidazole-4-carboxamide [RHEA:15469]
Step 5 of 9: imidazole glycerol-phosphate synthase (EC 4.3.2.10). Genes: hisF (SAMN02745117_02070, A0A1M5C5R5)
  5-[(5-phospho-1-deoxy-D-ribulos-1-ylimino)methylamino]-1-(5-phospho-beta-D-ribosyl)imidazole-4-carboxamide + L-glutamine = D-erythro-1-(imidazol-4-yl)glycerol 3-phosphate + 5-amino-1-(5-phospho-beta-D-ribosyl)imidazole-4-carboxamide + L-glutamate + H(+) [RHEA:24793]
Step 5 of 9: imidazole glycerol-phosphate synthase (EC 4.3.2.10); glutaminase (EC 3.5.1.2). Genes: hisH (SAMN02745117_02072, A0A1M5C5Y5)
  5-[(5-phospho-1-deoxy-D-ribulos-1-ylimino)methylamino]-1-(5-phospho-beta-D-ribosyl)imidazole-4-carboxamide + L-glutamine = D-erythro-1-(imidazol-4-yl)glycerol 3-phosphate + 5-amino-1-(5-phospho-beta-D-ribosyl)imidazole-4-carboxamide + L-glutamate + H(+) [RHEA:24793]
  L-glutamine + H2O = L-glutamate + NH4(+) [RHEA:15889]
Step 6 of 9: imidazoleglycerol-phosphate dehydratase (EC 4.2.1.19). Genes: hisB (SAMN02745117_02073, A0A1M5C5U9)
  D-erythro-1-(imidazol-4-yl)glycerol 3-phosphate = 3-(imidazol-4-yl)-2-oxopropyl phosphate + H2O [RHEA:11040]
Step 7 of 9: histidinol-phosphate transaminase (EC 2.6.1.9). Genes: hisC (SAMN02745117_01471, A0A1M4ZIV3)
  L-histidinol phosphate + 2-oxoglutarate = 3-(imidazol-4-yl)-2-oxopropyl phosphate + L-glutamate [RHEA:23744]
Step 9 of 9: histidinol dehydrogenase (EC 1.1.1.23). Genes: hisD (SAMN02745117_02408, A0A1M5DKI0)
  L-histidinol + 2 NAD(+) + H2O = L-histidine + 2 NADH + 3 H(+) [RHEA:20641]

Not placed at a step:
Other members. Genes: hisZ (SAMN02745117_00015, A0A1M4S7D8)
